Pathway: Base excision repair - Gordonia jinghuaiqii
KEGG pathway gji03410
Organism: Gordonia jinghuaiqii (Prokaryotes > Bacteria > Actinomycetota > Gordonia)
Derived from the reference map by orthology, which does not show that the pathway is active here.
Class: Genetic Information Processing > Replication and repair

Genes
  nth (H1R19_02210): endonuclease III [K10773; EC 3.2.2.-, 4.2.99.18]
  H1R19_15555: uracil-DNA glycosylase [K03648; EC 3.2.2.27]
  H1R19_04255: A/G-specific adenine glycosylase [K03575; EC 3.2.2.31]
  H1R19_06375: DNA-3-methyladenine glycosylase [K03652; EC 3.2.2.21]
  H1R19_06505: Fpg/Nei family DNA glycosylase [K10563; EC 3.2.2.23, 4.2.99.18]
  mutM (H1R19_09970): bifunctional DNA-formamidopyrimidine glycosylase/DNA-(apurinic or apyrimidinic site) lyase [K10563; EC 3.2.2.23, 4.2.99.18]
  H1R19_08710: Fpg/Nei family DNA glycosylase [K05522; EC 3.2.2.-, 4.2.99.18]
  H1R19_09800: Fpg/Nei family DNA glycosylase [K05522; EC 3.2.2.-, 4.2.99.18]
  H1R19_16475: DNA-3-methyladenine glycosylase 2 family protein [K13529; EC 3.2.2.21]
  H1R19_19505: DNA-3-methyladenine glycosylase I [K01246; EC 3.2.2.20]
  H1R19_13360: mismatch-specific DNA-glycosylase [K03649; EC 3.2.2.28]
  H1R19_01955: uracil-DNA glycosylase [K21929; EC 3.2.2.27]
  H1R19_01270: endonuclease/exonuclease/phosphatase family protein [K01142; EC 3.1.11.2]
  xth (H1R19_02670): exodeoxyribonuclease III [K01142; EC 3.1.11.2]
  H1R19_08465: endonuclease/exonuclease/phosphatase family protein [K01142; EC 3.1.11.2]
  xth (H1R19_18045): exodeoxyribonuclease III [K01142; EC 3.1.11.2]
  H1R19_21065: deoxyribonuclease IV [K01151; EC 3.1.21.2]
  polA (H1R19_13895): DNA polymerase I [K02335; EC 2.7.7.7]
  ligA (H1R19_15775): NAD-dependent DNA ligase LigA [K01972; EC 6.5.1.2]
